Purine nucleoside salvage in Phytohabitans houttuyneae

Class: Purine metabolism. Proteins placed by automatic annotation (unreviewed entries).

Member: purine-nucleoside phosphorylase (EC 2.4.2.1). Genes: Phou_089000 (A0A6V8KMY4)
  a purine D-ribonucleoside + phosphate = a purine nucleobase + alpha-D-ribose 1-phosphate [RHEA:19805]
